A KEGG organism pathway
Organism: Pseudomonas plecoglossicida (Prokaryotes > Bacteria > other Gammaproteobacteria > Pseudomonas)
Projected from a reference pathway through KEGG orthologs, so not all of it need apply to this organism.

## Reaction sequence 1 (genes listed for only part of it)
1. Palmitoyl-CoA => trans-Hexadec-2-enoyl-CoA. Palmitoyl-CoA + FAD <=> trans-Hexadec-2-enoyl-CoA + FADH2 (R01279, EC 1.3.8.7, 1.3.8.8, 1.3.99.-). Catalysed by acyl-CoA dehydrogenase: RK21_01355, RK21_01031, RK21_01259, RK21_01445; long-chain-acyl-CoA dehydrogenase: RK21_01261; acyl-CoA dehydrogenase: RK21_03504.
2. trans-Hexadec-2-enoyl-CoA <=> (S)-3-Hydroxyhexadecanoyl-CoA. (S)-3-Hydroxyhexadecanoyl-CoA <=> trans-Hexadec-2-enoyl-CoA + H2O (R04738, EC 4.2.1.17). Catalysed by enoyl-CoA hydratase: RK21_01994, RK21_03208, RK21_02904, RK21_02860; 3-hydroxyacyl-CoA dehydrogenase / enoyl-CoA hydratase / 3-hydroxybutyryl-CoA epimerase / enoyl-CoA isomerase: RK21_03292.
3. (S)-3-Hydroxyhexadecanoyl-CoA <=> 3-Oxopalmitoyl-CoA. (S)-3-Hydroxyhexadecanoyl-CoA + NAD+ <=> 3-Oxopalmitoyl-CoA + NADH + H+ (R04737, EC 1.1.1.35). Catalysed by 3-hydroxyacyl-CoA dehydrogenase / enoyl-CoA hydratase / 3-hydroxybutyryl-CoA epimerase / enoyl-CoA isomerase: RK21_03292.
4. 3-Oxopalmitoyl-CoA <=> Tetradecanoyl-CoA + Acetyl-CoA. Tetradecanoyl-CoA + Acetyl-CoA <=> CoA + 3-Oxopalmitoyl-CoA (R03991, EC 2.3.1.16). Catalysed by acetyl-CoA acyltransferase: RK21_01254, RK21_03291, RK21_01034.
5. Tetradecanoyl-CoA => trans-Tetradec-2-enoyl-CoA. Tetradecanoyl-CoA + FAD <=> trans-Tetradec-2-enoyl-CoA + FADH2 (R03990, EC 1.3.8.7, 1.3.8.8, 1.3.99.-). Catalysed by acyl-CoA dehydrogenase: RK21_01355, RK21_01031, RK21_01259, RK21_01445; long-chain-acyl-CoA dehydrogenase: RK21_01261; acyl-CoA dehydrogenase: RK21_03504.
6. trans-Tetradec-2-enoyl-CoA <=> (S)-3-Hydroxytetradecanoyl-CoA. (S)-3-Hydroxytetradecanoyl-CoA <=> trans-Tetradec-2-enoyl-CoA + H2O (R04740, EC 4.2.1.17). Catalysed by enoyl-CoA hydratase: RK21_01994, RK21_03208, RK21_02904, RK21_02860; 3-hydroxyacyl-CoA dehydrogenase / enoyl-CoA hydratase / 3-hydroxybutyryl-CoA epimerase / enoyl-CoA isomerase: RK21_03292.
7. (S)-3-Hydroxytetradecanoyl-CoA <=> 3-Oxotetradecanoyl-CoA. (S)-3-Hydroxytetradecanoyl-CoA + NAD+ <=> 3-Oxotetradecanoyl-CoA + NADH (R04739, EC 1.1.1.35). Catalysed by 3-hydroxyacyl-CoA dehydrogenase / enoyl-CoA hydratase / 3-hydroxybutyryl-CoA epimerase / enoyl-CoA isomerase: RK21_03292.
8. 3-Oxotetradecanoyl-CoA <=> Lauroyl-CoA + Acetyl-CoA. Lauroyl-CoA + Acetyl-CoA <=> CoA + 3-Oxotetradecanoyl-CoA (R03858, EC 2.3.1.16). Catalysed by acetyl-CoA acyltransferase: RK21_01254, RK21_03291, RK21_01034.
9. Lauroyl-CoA => 2-trans-Dodecenoyl-CoA. Lauroyl-CoA + FAD <=> 2-trans-Dodecenoyl-CoA + FADH2 (R03857, EC 1.3.8.7, 1.3.8.8, 1.3.99.-). Catalysed by acyl-CoA dehydrogenase: RK21_01355, RK21_01031, RK21_01259, RK21_01445; long-chain-acyl-CoA dehydrogenase: RK21_01261; acyl-CoA dehydrogenase: RK21_03504.
10. 2-trans-Dodecenoyl-CoA <=> (S)-3-Hydroxydodecanoyl-CoA. (S)-3-Hydroxydodecanoyl-CoA <=> 2-trans-Dodecenoyl-CoA + H2O (R04170, EC 4.2.1.17). Catalysed by enoyl-CoA hydratase: RK21_01994, RK21_03208, RK21_02904, RK21_02860; 3-hydroxyacyl-CoA dehydrogenase / enoyl-CoA hydratase / 3-hydroxybutyryl-CoA epimerase / enoyl-CoA isomerase: RK21_03292.
11. (S)-3-Hydroxydodecanoyl-CoA <=> 3-Oxododecanoyl-CoA. (S)-3-Hydroxydodecanoyl-CoA + NAD+ <=> 3-Oxododecanoyl-CoA + NADH + H+ (R04741, EC 1.1.1.35). Catalysed by 3-hydroxyacyl-CoA dehydrogenase / enoyl-CoA hydratase / 3-hydroxybutyryl-CoA epimerase / enoyl-CoA isomerase: RK21_03292.
12. 3-Oxododecanoyl-CoA <=> Decanoyl-CoA + Acetyl-CoA. Decanoyl-CoA + Acetyl-CoA <=> CoA + 3-Oxododecanoyl-CoA (R04742, EC 2.3.1.16). Catalysed by acetyl-CoA acyltransferase: RK21_01254, RK21_03291, RK21_01034.
13. Decanoyl-CoA => trans-Dec-2-enoyl-CoA. Decanoyl-CoA + FAD <=> trans-Dec-2-enoyl-CoA + FADH2 (R04754, EC 1.3.8.7, 1.3.8.8, 1.3.99.-). Catalysed by acyl-CoA dehydrogenase: RK21_01355, RK21_01031, RK21_01259, RK21_01445; long-chain-acyl-CoA dehydrogenase: RK21_01261; acyl-CoA dehydrogenase: RK21_03504.
14. trans-Dec-2-enoyl-CoA <=> (S)-Hydroxydecanoyl-CoA. (S)-Hydroxydecanoyl-CoA <=> trans-Dec-2-enoyl-CoA + H2O (R04744, EC 4.2.1.17). Catalysed by enoyl-CoA hydratase: RK21_01994, RK21_03208, RK21_02904, RK21_02860; 3-hydroxyacyl-CoA dehydrogenase / enoyl-CoA hydratase / 3-hydroxybutyryl-CoA epimerase / enoyl-CoA isomerase: RK21_03292.
15. (S)-Hydroxydecanoyl-CoA <=> 3-Oxodecanoyl-CoA. Reaction R04743. No gene is listed for this step.
16. 3-Oxodecanoyl-CoA <=> Octanoyl-CoA + Acetyl-CoA. Octanoyl-CoA + Acetyl-CoA <=> CoA + 3-Oxodecanoyl-CoA (R03778, EC 2.3.1.16). Catalysed by acetyl-CoA acyltransferase: RK21_01254, RK21_03291, RK21_01034.
17. Octanoyl-CoA => trans-Oct-2-enoyl-CoA. Octanoyl-CoA + FAD <=> trans-Oct-2-enoyl-CoA + FADH2 (R03777, EC 1.3.8.7, 1.3.8.8, 1.3.99.-). Catalysed by acyl-CoA dehydrogenase: RK21_01355, RK21_01031, RK21_01259, RK21_01445; long-chain-acyl-CoA dehydrogenase: RK21_01261; acyl-CoA dehydrogenase: RK21_03504.
18. trans-Oct-2-enoyl-CoA <=> (S)-3-Hydroxyoctanoyl-CoA. (S)-3-Hydroxyoctanoyl-CoA <=> trans-Oct-2-enoyl-CoA + H2O (R04746, EC 4.2.1.17). Catalysed by enoyl-CoA hydratase: RK21_01994, RK21_03208, RK21_02904, RK21_02860; 3-hydroxyacyl-CoA dehydrogenase / enoyl-CoA hydratase / 3-hydroxybutyryl-CoA epimerase / enoyl-CoA isomerase: RK21_03292.
19. (S)-3-Hydroxyoctanoyl-CoA <=> 3-Oxooctanoyl-CoA. (S)-3-Hydroxyoctanoyl-CoA + NAD+ <=> 3-Oxooctanoyl-CoA + NADH + H+ (R04745, EC 1.1.1.35). Catalysed by 3-hydroxyacyl-CoA dehydrogenase / enoyl-CoA hydratase / 3-hydroxybutyryl-CoA epimerase / enoyl-CoA isomerase: RK21_03292.
20. 3-Oxooctanoyl-CoA <=> Hexanoyl-CoA + Acetyl-CoA. Hexanoyl-CoA + Acetyl-CoA <=> CoA + 3-Oxooctanoyl-CoA (R04747, EC 2.3.1.16). Catalysed by acetyl-CoA acyltransferase: RK21_01254, RK21_03291, RK21_01034.
21. Hexanoyl-CoA => trans-Hex-2-enoyl-CoA. Hexanoyl-CoA + FAD <=> trans-Hex-2-enoyl-CoA + FADH2 (R04751, EC 1.3.8.1, 1.3.8.7, 1.3.8.8, 1.3.99.-). Catalysed by butyryl-CoA dehydrogenase: RK21_03209; acyl-CoA dehydrogenase: RK21_01355, RK21_01031, RK21_01259, RK21_01445; long-chain-acyl-CoA dehydrogenase: RK21_01261; acyl-CoA dehydrogenase: RK21_03504.
22. trans-Hex-2-enoyl-CoA <=> (S)-Hydroxyhexanoyl-CoA. (S)-Hydroxyhexanoyl-CoA <=> trans-Hex-2-enoyl-CoA + H2O (R04749, EC 4.2.1.17). Catalysed by enoyl-CoA hydratase: RK21_01994, RK21_03208, RK21_02904, RK21_02860; 3-hydroxyacyl-CoA dehydrogenase / enoyl-CoA hydratase / 3-hydroxybutyryl-CoA epimerase / enoyl-CoA isomerase: RK21_03292.
23. (S)-Hydroxyhexanoyl-CoA <=> 3-Oxohexanoyl-CoA. (S)-Hydroxyhexanoyl-CoA + NAD+ <=> 3-Oxohexanoyl-CoA + NADH + H+ (R04748, EC 1.1.1.35). Catalysed by 3-hydroxyacyl-CoA dehydrogenase / enoyl-CoA hydratase / 3-hydroxybutyryl-CoA epimerase / enoyl-CoA isomerase: RK21_03292.
24. 3-Oxohexanoyl-CoA <=> Butanoyl-CoA + Acetyl-CoA. Acetyl-CoA + Butanoyl-CoA <=> CoA + 3-Oxohexanoyl-CoA (R01177, EC 2.3.1.16, 2.3.1.9). Catalysed by acetyl-CoA C-acetyltransferase: RK21_04420, RK21_00052, RK21_01413, RK21_03372, RK21_03210; acetyl-CoA acyltransferase: RK21_01254, RK21_03291, RK21_01034.
25. Butanoyl-CoA => Crotonoyl-CoA. Butanoyl-CoA + FAD <=> FADH2 + Crotonoyl-CoA (R01175, EC 1.3.8.1, 1.3.8.7, 1.3.99.-). Catalysed by butyryl-CoA dehydrogenase: RK21_03209; acyl-CoA dehydrogenase: RK21_01355, RK21_01031, RK21_01259, RK21_01445; acyl-CoA dehydrogenase: RK21_03504.
26. Crotonoyl-CoA <=> (S)-3-Hydroxybutanoyl-CoA. (S)-3-Hydroxybutanoyl-CoA <=> Crotonoyl-CoA + H2O (R03026, EC 4.2.1.17). Catalysed by enoyl-CoA hydratase: RK21_01994, RK21_03208, RK21_02904, RK21_02860; 3-hydroxyacyl-CoA dehydrogenase / enoyl-CoA hydratase / 3-hydroxybutyryl-CoA epimerase / enoyl-CoA isomerase: RK21_03292.
27. (S)-3-Hydroxybutanoyl-CoA <=> Acetoacetyl-CoA. (S)-3-Hydroxybutanoyl-CoA + NAD+ <=> Acetoacetyl-CoA + NADH + H+ (R01975, EC 1.1.1.35). Catalysed by 3-hydroxyacyl-CoA dehydrogenase / enoyl-CoA hydratase / 3-hydroxybutyryl-CoA epimerase / enoyl-CoA isomerase: RK21_03292.
28. Acetoacetyl-CoA <=> Acetyl-CoA. 2 Acetyl-CoA <=> CoA + Acetoacetyl-CoA (R00238, EC 2.3.1.16, 2.3.1.9). Catalysed by acetyl-CoA C-acetyltransferase: RK21_04420, RK21_00052, RK21_01413, RK21_03372, RK21_03210; acetyl-CoA acyltransferase: RK21_01254, RK21_03291, RK21_01034.

## Further reactions
* Hexadecanoic acid <=> Palmitoyl-CoA. ATP + Hexadecanoic acid + CoA <=> AMP + Palmitoyl-CoA + Diphosphate (R01280, EC 6.2.1.3). Catalysed by long-chain-fatty-acid---CoA ligase: RK21_00597, RK21_00598.
* (S)-3-Hydroxybutanoyl-CoA <=> (R)-3-Hydroxybutanoyl-CoA (R03276, EC 5.1.2.3). Catalysed by 3-hydroxyacyl-CoA dehydrogenase / enoyl-CoA hydratase / 3-hydroxybutyryl-CoA epimerase / enoyl-CoA isomerase: RK21_03292.
* Glutaryl-CoA => Crotonoyl-CoA. Glutaryl-CoA + FAD <=> FADH2 + Crotonoyl-CoA + CO2 (R02487, EC 1.3.8.6). Catalysed by glutaryl-CoA dehydrogenase: RK21_05250.
* cis,cis-3,6-Dodecadienoyl-CoA <=> trans,cis-Lauro-2,6-dienoyl-CoA (R04756, EC 5.3.3.8). Catalysed by 3-hydroxyacyl-CoA dehydrogenase / enoyl-CoA hydratase / 3-hydroxybutyryl-CoA epimerase / enoyl-CoA isomerase: RK21_03292.
* Primary alcohol <=> Aldehyde. Primary alcohol + NAD+ <=> Aldehyde + NADH + H+ (R00623, EC 1.1.1.1). Catalysed by S-(hydroxymethyl)glutathione dehydrogenase / alcohol dehydrogenase: RK21_03787; alcohol dehydrogenase, propanol-preferring: RK21_01311.
* Aldehyde <=> Fatty acid. Aldehyde + NAD+ + H2O <=> Fatty acid + NADH + H+ (R00631, EC 1.2.1.3). Catalysed by aldehyde dehydrogenase (NAD+): RK21_01450.
* Oxidized rubredoxin => Reduced rubredoxin. 2 Reduced rubredoxin + NAD+ + H+ <=> 2 Oxidized rubredoxin + NADH (R02000, EC 1.18.1.1, 1.18.1.3). Catalysed by 3-phenylpropionate/trans-cinnamate dioxygenase ferredoxin reductase component: RK21_01231; rubredoxin---NAD+ reductase: RK21_04949.

Name of this pathway: Fatty acid degradation - Pseudomonas plecoglossicida
KEGG pathway ppj00071
Class: Metabolism > Lipid metabolism

## Modules complete in this genome
* beta-Oxidation, acyl-CoA synthesis (M00086)
* beta-Oxidation (M00087)
